# Aminoacyl-tRNA biosynthesis - Enterococcus gallinarum
KEGG pathway ega00970
Organism: Enterococcus gallinarum (Prokaryotes > Bacteria > Bacilli > Enterococcus)
Genes are placed on KEGG's reference pathway by orthology. The organism may not use every step.
Class: Genetic Information Processing > Translation

[Reactions]
- L-Tyrosine => L-Tyrosyl-tRNA(Tyr). ATP + L-Tyrosine + tRNA(Tyr) <=> AMP + Diphosphate + L-Tyrosyl-tRNA(Tyr) (R02918, EC 6.1.1.1). Catalysed by tyrosyl-tRNA synthetase: AL523_15095.
- L-Alanine => L-Alanyl-tRNA. ATP + L-Alanine + tRNA(Ala) <=> AMP + Diphosphate + L-Alanyl-tRNA (R03038, EC 6.1.1.7). Catalysed by alanyl-tRNA synthetase: AL523_13450.
- L-Arginine => L-Arginyl-tRNA(Arg). ATP + L-Arginine + tRNA(Arg) <=> AMP + Diphosphate + L-Arginyl-tRNA(Arg) (R03646, EC 6.1.1.19). Catalysed by arginyl-tRNA synthetase: AL523_10450.
- L-Asparagine => L-Asparaginyl-tRNA(Asn). ATP + L-Asparagine + tRNA(Asn) <=> AMP + Diphosphate + L-Asparaginyl-tRNA(Asn) (R03648, EC 6.1.1.22). Catalysed by asparaginyl-tRNA synthetase: AL523_10655.
- L-Asparaginyl-tRNA(Asn) => L-Aspartyl-tRNA(Asn). L-Asparaginyl-tRNA(Asn) + L-Glutamate + Orthophosphate + ADP <=> L-Aspartyl-tRNA(Asn) + L-Glutamine + ATP + H2O (R04212, EC 6.3.5.6). Catalysed by aspartyl-tRNA(Asn)/glutamyl-tRNA(Gln) amidotransferase subunit A: gatA (AL523_14260); aspartyl-tRNA(Asn)/glutamyl-tRNA(Gln) amidotransferase subunit B: AL523_14255; aspartyl-tRNA(Asn)/glutamyl-tRNA(Gln) amidotransferase subunit C: AL523_14265.
- L-Cysteine => L-Cysteinyl-tRNA(Cys). ATP + L-Cysteine + tRNA(Cys) <=> AMP + Diphosphate + L-Cysteinyl-tRNA(Cys) (R03650, EC 6.1.1.16). Catalysed by cysteinyl-tRNA synthetase: cysS (AL523_05170).
- L-Glutamate => L-Glutamyl-tRNA(Gln). ATP + L-Glutamate + tRNA(Gln) <=> AMP + Diphosphate + L-Glutamyl-tRNA(Gln) (R03651, EC 6.1.1.24). Catalysed by nondiscriminating glutamyl-tRNA synthetase: AL523_05160.
- Glutaminyl-tRNA => L-Glutamyl-tRNA(Gln). Glutaminyl-tRNA + L-Glutamate + Orthophosphate + ADP <=> L-Glutamyl-tRNA(Gln) + L-Glutamine + ATP + H2O (R03905, EC 6.3.5.7). Catalysed by aspartyl-tRNA(Asn)/glutamyl-tRNA(Gln) amidotransferase subunit A: gatA; aspartyl-tRNA(Asn)/glutamyl-tRNA(Gln) amidotransferase subunit B: AL523_14255; aspartyl-tRNA(Asn)/glutamyl-tRNA(Gln) amidotransferase subunit C: AL523_14265.
- Glycine => Glycyl-tRNA(Gly). ATP + Glycine + tRNA(Gly) <=> AMP + Diphosphate + Glycyl-tRNA(Gly) (R03654, EC 6.1.1.14). Catalysed by glycyl-tRNA synthetase alpha chain: glyQ (AL523_14855); glycyl-tRNA synthetase beta chain: AL523_14850.
- L-Histidine => L-Histidyl-tRNA(His). ATP + L-Histidine + tRNA(His) <=> AMP + Diphosphate + L-Histidyl-tRNA(His) (R03655, EC 6.1.1.21). Catalysed by histidyl-tRNA synthetase: AL523_02255.
- L-Isoleucine => L-Isoleucyl-tRNA(Ile). ATP + L-Isoleucine + tRNA(Ile) <=> AMP + Diphosphate + L-Isoleucyl-tRNA(Ile) (R03656, EC 6.1.1.5). Catalysed by isoleucyl-tRNA synthetase: AL523_09430.
- L-Leucine => L-Leucyl-tRNA. ATP + L-Leucine + tRNA(Leu) <=> AMP + Diphosphate + L-Leucyl-tRNA (R03657, EC 6.1.1.4). Catalysed by leucyl-tRNA synthetase: AL523_03320.
- L-Lysine => L-Lysyl-tRNA. ATP + L-Lysine + tRNA(Lys) <=> AMP + Diphosphate + L-Lysyl-tRNA (R03658, EC 6.1.1.6). Catalysed by lysyl-tRNA synthetase, class II: lysS (AL523_03505).
- L-Methionine => L-Methionyl-tRNA. ATP + L-Methionine + tRNA(Met) <=> AMP + Diphosphate + L-Methionyl-tRNA (R03659, EC 6.1.1.10). Catalysed by methionyl-tRNA synthetase: AL523_02545.
- L-Methionyl-tRNA + 10-Formyltetrahydrofolate <=> Tetrahydrofolate + N-Formylmethionyl-tRNA (R03940, EC 2.1.2.9). Catalysed by methionyl-tRNA formyltransferase: AL523_04655.
- L-Phenylalanine => L-Phenylalanyl-tRNA(Phe). ATP + L-Phenylalanine + tRNA(Phe) <=> AMP + Diphosphate + L-Phenylalanyl-tRNA(Phe) (R03660, EC 6.1.1.20). Catalysed by phenylalanyl-tRNA synthetase alpha chain: AL523_12825; phenylalanyl-tRNA synthetase beta chain: AL523_12830.
- L-Proline => L-Prolyl-tRNA(Pro). ATP + L-Proline + tRNA(Pro) <=> AMP + Diphosphate + L-Prolyl-tRNA(Pro) (R03661, EC 6.1.1.15). Catalysed by prolyl-tRNA synthetase: AL523_11500, AL523_10495.
- L-Serine => L-Seryl-tRNA(Ser). ATP + L-Serine + tRNA(Ser) <=> AMP + Diphosphate + L-Seryl-tRNA(Ser) (R03662, EC 6.1.1.11). Catalysed by seryl-tRNA synthetase: AL523_04915.
- L-Threonine => L-Threonyl-tRNA(Thr). ATP + L-Threonine + tRNA(Thr) <=> AMP + Diphosphate + L-Threonyl-tRNA(Thr) (R03663, EC 6.1.1.3). Catalysed by threonyl-tRNA synthetase: AL523_14565.
- L-Tryptophan => L-Tryptophanyl-tRNA(Trp). ATP + L-Tryptophan + tRNA(Trp) <=> AMP + Diphosphate + L-Tryptophanyl-tRNA(Trp) (R03664, EC 6.1.1.2). Catalysed by tryptophanyl-tRNA synthetase: trpS (AL523_12835).
- L-Valine => L-Valyl-tRNA(Val). ATP + L-Valine + tRNA(Val) <=> AMP + Diphosphate + L-Valyl-tRNA(Val) (R03665, EC 6.1.1.9). Catalysed by valyl-tRNA synthetase: AL523_08400.
- L-Aspartate => L-Aspartyl-tRNA(Asp). tRNA(Asp) + L-Aspartate + ATP <=> L-Aspartyl-tRNA(Asp) + Diphosphate + AMP (R05577, EC 6.1.1.12). Catalysed by aspartyl-tRNA synthetase: AL523_02250.
- L-Glutamate => L-Glutamyl-tRNA(Glu). tRNA(Glu) + L-Glutamate + ATP <=> L-Glutamyl-tRNA(Glu) + Diphosphate + AMP (R05578, EC 6.1.1.24). Catalysed by nondiscriminating glutamyl-tRNA synthetase: AL523_05160.
- L-Serine => L-Seryl-tRNA(Sec). ATP + L-Serine + tRNA(Sec) <=> AMP + Diphosphate + L-Seryl-tRNA(Sec) (R08218, EC 6.1.1.11). Catalysed by seryl-tRNA synthetase: AL523_04915.
- L-Seryl-tRNA(Sec) => L-Selenocysteinyl-tRNA(Sec). L-Seryl-tRNA(Sec) + Selenophosphoric acid <=> L-Selenocysteinyl-tRNA(Sec) + Orthophosphate (R08219, EC 2.9.1.1). Catalysed by L-seryl-tRNA(Ser) seleniumtransferase: AL523_15550.

[Other genes on the map]
- AL523_03440: tRNA-Ala [K14218]
- AL523_03495: tRNA-Ala [K14218]
- AL523_09955: tRNA-Ala [K14218]
- AL523_00490: tRNA-Arg [K14219]
- AL523_03450: tRNA-Arg [K14219]
- AL523_04855: tRNA-Arg [K14219]
- AL523_10605: tRNA-Arg [K14219]
- AL523_15370: tRNA-Arg [K14219]
- AL523_08270: tRNA-Asn [K14220]
- AL523_08305: tRNA-Asn [K14220]
- AL523_09970: tRNA-Asn [K14220]
- AL523_03380: tRNA-Asp [K14221]
- AL523_03415: tRNA-Asp [K14221]
- AL523_09990: tRNA-Asp [K14221]
- AL523_10020: tRNA-Cys [K14222]
- AL523_00225: tRNA-Gln [K14223]
- AL523_10015: tRNA-Gln [K14223]
- AL523_03395: tRNA-Glu [K14224]
- AL523_09980: tRNA-Glu [K14224]
- AL523_03360: tRNA-Glu [K14224]
- AL523_03410: tRNA-Gly [K14225]
- AL523_03460: tRNA-Gly [K14225]
- AL523_03370: tRNA-Gly [K14225]
- AL523_04865: tRNA-Gly [K14225]
- AL523_10010: tRNA-His [K14226]
- AL523_03365: tRNA-Ile [K14227]
- AL523_03405: tRNA-Ile [K14227]
- AL523_04875: tRNA-Leu [K14228]
- AL523_10025: tRNA-Leu [K14228]
- AL523_11765: tRNA-Leu [K14228]
- AL523_03455: tRNA-Leu [K14228]
- AL523_03470: tRNA-Leu [K14228]
- AL523_04860: tRNA-Leu [K14228]
- AL523_17175: tRNA-Leu [K14228]
- AL523_01860: tRNA-Lys [K14229]
- AL523_04880: tRNA-Lys [K14229]
- AL523_08975: tRNA-Lys [K14229]
- AL523_03475: tRNA-Lys [K14229]
- AL523_03420: tRNA-Met [K14230]
- AL523_03430: tRNA-Met [K14230]
- AL523_03385: tRNA-Met [K14230]
- AL523_03435: tRNA-Met [K14230]
- AL523_03375: tRNA-Phe [K14231]
- AL523_09995: tRNA-Phe [K14231]
- AL523_03445: tRNA-Pro [K14232]
- AL523_04850: tRNA-Pro [K14232]
- AL523_03390: tRNA-Ser [K14233]
- AL523_03400: tRNA-Ser [K14233]
- AL523_03425: tRNA-Ser [K14233]
- AL523_09870: tRNA-Ser [K14233]
- AL523_09975: tRNA-Ser [K14233]
- AL523_03465: tRNA-Thr [K14234]
- AL523_04870: tRNA-Thr [K14234]
- AL523_08300: tRNA-Thr [K14234]
- AL523_02800: tRNA-Thr [K14234]
- AL523_10005: tRNA-Trp [K14235]
- AL523_10000: tRNA-Tyr [K14236]
- AL523_00230: tRNA-Tyr [K14236]
- AL523_03480: tRNA-Val [K14237]
- AL523_04885: tRNA-Val [K14237]
- AL523_09985: tRNA-Val [K14237]
